One subsystem of AGORA2 Photobacterium leiognathi subsp mandapamensis svers11, a genome-scale metabolic model of Photobacterium leiognathi subsp mandapamensis svers11, version 2.01: 21 reactions and 16 genes.
Reactions are grouped by the subsystem they have in other AGORA2 strains.

- 5 Methyltetrahydropteroyltri L glutamate + S-Adenosyl-L-homocysteine + H+ <-> S-Adenosyl-L-methionine + Tetrahydropteroyltri L glutamate in the cytoplasm. Methyltransferase (EC 2.1.1.-), encoded by Photobacterium_leiognathi_subsp_mandapamensis_svers11__.RAST.CDS.3664.
- S-Adenosyl-L-homocysteine + H2O <-> Adenosine + L-homocysteine in the cytoplasm. Adenosylhomocysteinase (EC 3.3.1.1), encoded by Photobacterium_leiognathi_subsp_mandapamensis_svers11__.RAST.CDS.2343.
- O-Acetyl-L-homoserine + Reduced thioredoxin + thiosulfate(2-) <-> Acetate + H+ + L-homocysteine + Sulfite + Oxidized thioredoxin in the cytoplasm. O-Acetyl-L-homoserine acetate-lyase (EC 2.5.1.49), encoded by Photobacterium_leiognathi_subsp_mandapamensis_svers11__.RAST.CDS.3541.
- O-Acetyl-L-serine + Reduced thioredoxin + thiosulfate(2-) <-> Acetate + L-cysteine + H+ + Sulfite + Oxidized thioredoxin in the cytoplasm. cysteine synthase (Thiosulfate) (EC 2.5.1.47), encoded by Photobacterium_leiognathi_subsp_mandapamensis_svers11__.RAST.CDS.383.
- L-cysteine + H2O -> Hydrogen sulfide + Ammonium + Pyruvate in the cytoplasm. Cysteine Desulfhydrase (EC 4.4.1.1), encoded by Photobacterium_leiognathi_subsp_mandapamensis_svers11__.RAST.CDS.944.
- O-Acetyl-L-homoserine + Hydrogen sulfide -> Acetate + H+ + L-homocysteine in the cytoplasm. O-acetylhomoserine (thiol)-lyase (EC 2.5.1.49), encoded by Photobacterium_leiognathi_subsp_mandapamensis_svers11__.RAST.CDS.3541.
- 5-Methyltetrahydrofolate + L-homocysteine <-> H+ + L-methionine + 5,6,7,8-Tetrahydrofolate in the cytoplasm. 5-MethyltetrahydrofolateL-homocysteine S-methyltransferase (EC 2.1.1.13), encoded by Photobacterium_leiognathi_subsp_mandapamensis_svers11__.RAST.CDS.1835.
- ATP + H2O + L-methionine -> S-Adenosyl-L-methionine + phosphate + Diphosphate in the cytoplasm. Methionine Adenosyltransferase (EC 2.5.1.6), encoded by Photobacterium_leiognathi_subsp_mandapamensis_svers11__.RAST.CDS.1994.
- L-Methionine Sulfoxide + Reduced thioredoxin <-> H2O + L-methionine + Oxidized thioredoxin in the cytoplasm. L-methionine-S-oxide reductase, reversible (EC 1.8.4.13, 1.8.4.14), encoded by Photobacterium_leiognathi_subsp_mandapamensis_svers11__.RAST.CDS.3807.
- 5 Methyltetrahydropteroyltri L glutamate + L-homocysteine -> L-methionine + Tetrahydropteroyltri L glutamate in the cytoplasm. 5 methyltetrahydropteroyltriglutamate homocysteine S methyltransferase (EC 2.1.1.14), encoded by Photobacterium_leiognathi_subsp_mandapamensis_svers11__.RAST.CDS.3664.
- O-Acetyl-L-serine + Hydrogen sulfide -> Acetate + L-cysteine + H+ in the cytoplasm. cysteine synthase (EC 2.5.1.47), encoded by Photobacterium_leiognathi_subsp_mandapamensis_svers11__.RAST.CDS.383 or Photobacterium_leiognathi_subsp_mandapamensis_svers11__.RAST.CDS.474.
- O-Acetyl-L-homoserine + L-cysteine -> Acetate + L-cystathionine + H+ in the cytoplasm. O-Acetyl-L-homoserine succinate-lyase (adding cysteine) (EC 2.5.1.48), encoded by Photobacterium_leiognathi_subsp_mandapamensis_svers11__.RAST.CDS.2185.
- L-cystathionine + H2O -> L-homocysteine + Ammonium + Pyruvate in the cytoplasm. cystathionine b-lyase (EC 4.4.1.8), encoded by Photobacterium_leiognathi_subsp_mandapamensis_svers11__.RAST.CDS.944.
- L-cysteine + O-Succinyl-L-homoserine <-> L-cystathionine + H+ + Succinate in the cytoplasm. O-succinylhomoserine lyase reversible (EC 4.2.99.9), encoded by Photobacterium_leiognathi_subsp_mandapamensis_svers11__.RAST.CDS.2185.
- H2O + O-Succinyl-L-homoserine <-> 2-Oxobutanoate + H+ + Ammonium + Succinate in the cytoplasm. O-succinylhomoserine lyase (elimination), reversible (EC 4.2.99.9), encoded by Photobacterium_leiognathi_subsp_mandapamensis_svers11__.RAST.CDS.2185.
- S-Adenosyl-L-homocysteine + H2O <-> Adenine + S-Ribosyl-L-homocysteine in the cytoplasm. S-adenosylhomocysteine nucleosidase reversible (EC 3.2.2.9), encoded by Photobacterium_leiognathi_subsp_mandapamensis_svers11__.RAST.CDS.2542 and Photobacterium_leiognathi_subsp_mandapamensis_svers11__.RAST.CDS.2542.
- S-Ribosyl-L-homocysteine -> 4,5-dihydroxy-2,3-pentanedione + L-homocysteine in the cytoplasm. S-ribosylhomocysteine cleavage enzyme (EC 4.4.1.21), encoded by Photobacterium_leiognathi_subsp_mandapamensis_svers11__.RAST.CDS.2064.
- L-homoserine + Succinyl-CoA -> CoA + O-Succinyl-L-homoserine in the cytoplasm. homoserine O-succinyltransferase (EC 2.3.1.46), encoded by Photobacterium_leiognathi_subsp_mandapamensis_svers11__.RAST.CDS.1833.
- Phosphoadenosine phosphosulfate + Reduced thioredoxin -> 2 H+ + adenosine 3,5-bismonophosphate(4-) + Sulfite + Oxidized thioredoxin in the cytoplasm. RE3009C, encoded by Photobacterium_leiognathi_subsp_mandapamensis_svers11__.RAST.CDS.4115 and unknown gene.
- Acetyl-CoA + L-serine -> O-Acetyl-L-serine + CoA in the cytoplasm. Serine acetyltransferase (EC 2.3.1.30), encoded by Photobacterium_leiognathi_subsp_mandapamensis_svers11__.RAST.CDS.2210.
- L-serine -> Ammonium + Pyruvate in the cytoplasm. L-Serine Ammonia-Lyase Ec:4.3.1.17, encoded by Photobacterium_leiognathi_subsp_mandapamensis_svers11__.RAST.CDS.734 and Photobacterium_leiognathi_subsp_mandapamensis_svers11__.RAST.CDS.734.

Genes: Photobacterium_leiognathi_subsp_mandapamensis_svers11__.RAST.CDS.3664, Photobacterium_leiognathi_subsp_mandapamensis_svers11__.RAST.CDS.2343, Photobacterium_leiognathi_subsp_mandapamensis_svers11__.RAST.CDS.2542, Photobacterium_leiognathi_subsp_mandapamensis_svers11__.RAST.CDS.3541, Photobacterium_leiognathi_subsp_mandapamensis_svers11__.RAST.CDS.944, Photobacterium_leiognathi_subsp_mandapamensis_svers11__.RAST.CDS.383, Photobacterium_leiognathi_subsp_mandapamensis_svers11__.RAST.CDS.474, Photobacterium_leiognathi_subsp_mandapamensis_svers11__.RAST.CDS.1833, Photobacterium_leiognathi_subsp_mandapamensis_svers11__.RAST.CDS.1994, Photobacterium_leiognathi_subsp_mandapamensis_svers11__.RAST.CDS.2185, Photobacterium_leiognathi_subsp_mandapamensis_svers11__.RAST.CDS.3807, Photobacterium_leiognathi_subsp_mandapamensis_svers11__.RAST.CDS.1835, Photobacterium_leiognathi_subsp_mandapamensis_svers11__.RAST.CDS.4115, Photobacterium_leiognathi_subsp_mandapamensis_svers11__.RAST.CDS.2064, Photobacterium_leiognathi_subsp_mandapamensis_svers11__.RAST.CDS.2210, Photobacterium_leiognathi_subsp_mandapamensis_svers11__.RAST.CDS.734

Subsystem: Methionine and cysteine metabolism